MapMan bin: Protein modification > glycosylation > N-linked glycosylation > dolichol-phosphate-linked oligosaccharide precursor assembly > ALG13-ALG14 UDP-N-acetylglucosamine transferase heterodimer
Species: Acer truncatum
Database: MapMan bin assignment (PLAZA 5.0)
Identifier: 18.1.1.4.2
Parent bin: Protein modification > glycosylation > N-linked glycosylation > dolichol-phosphate-linked oligosaccharide precursor assembly
Child terms with annotated genes: Protein modification > glycosylation > N-linked glycosylation > dolichol-phosphate-linked oligosaccharide precursor assembly > ALG13-ALG14 UDP-N-acetylglucosamine transferase heterodimer > catalytic component ALG13 (1); Protein modification > glycosylation > N-linked glycosylation > dolichol-phosphate-linked oligosaccharide precursor assembly > ALG13-ALG14 UDP-N-acetylglucosamine transferase heterodimer > membrane-anchor component ALG14 (3)

Protein modification > glycosylation > N-linked glycosylation > dolichol-phosphate-linked oligosaccharide precursor assembly > ALG13-ALG14 UDP-N-acetylglucosamine transferase heterodimer > catalytic component ALG13 (1):
Atru.chr2.467

Protein modification > glycosylation > N-linked glycosylation > dolichol-phosphate-linked oligosaccharide precursor assembly > ALG13-ALG14 UDP-N-acetylglucosamine transferase heterodimer > membrane-anchor component ALG14 (3):
Atru.chr10.1353, Atru.chr10.1359, Atru.chr10.1362
